Cysteine and methionine metabolism - Brochothrix thermosphacta
KEGG pathway bths00270
Organism: Brochothrix thermosphacta (Prokaryotes > Bacteria > Bacilli > Brochothrix)
Derived from the reference map by orthology, which does not show that the pathway is active here.
Class: Metabolism > Amino acid metabolism

[Methionine biosynthesis, aspartate => homoserine => methionine (module M00017, complete in this genome)]
1) L-Aspartate => 4-Phospho-L-aspartate. ATP + L-Aspartate <=> ADP + 4-Phospho-L-aspartate (R00480, EC 2.7.2.4). Catalysed by aspartate kinase: CNY62_12435, CNY62_02760.
2) 4-Phospho-L-aspartate => L-Aspartate 4-semialdehyde. L-Aspartate 4-semialdehyde + Orthophosphate + NADP+ <=> 4-Phospho-L-aspartate + NADPH + H+ (R02291, EC 1.2.1.11). Catalysed by aspartate-semialdehyde dehydrogenase: CNY62_12440.
3) L-Aspartate 4-semialdehyde <=> L-Homoserine. L-Homoserine + NAD+ <=> L-Aspartate 4-semialdehyde + NADH + H+ (R01773, EC 1.1.1.3). Catalysed by homoserine dehydrogenase: CNY62_10130. Alternatively: L-Homoserine + NADP+ <=> L-Aspartate 4-semialdehyde + NADPH + H+ (R01775, EC 1.1.1.3). Catalysed by homoserine dehydrogenase: CNY62_10130.
4) L-Homoserine <=> O-Succinyl-L-homoserine. Succinyl-CoA + L-Homoserine <=> CoA + O-Succinyl-L-homoserine (R01777, EC 2.3.1.46). Catalysed by homoserine O-acetyltransferase/O-succinyltransferase: CNY62_08410.
5) O-Succinyl-L-homoserine => L-Cystathionine. O-Succinyl-L-homoserine + L-Cysteine <=> L-Cystathionine + Succinate (R03260, EC 2.5.1.48). Catalysed by cystathionine gamma-synthase: CNY62_03970.
6) From the product of step 3: L-Homoserine => O-Phospho-L-homoserine. ATP + L-Homoserine <=> ADP + O-Phospho-L-homoserine (R01771, EC 2.7.1.39). Catalysed by homoserine kinase: CNY62_10120.
7) O-Phospho-L-homoserine => L-Cystathionine. Reaction R13363. No gene is listed for this step.
8) L-Cystathionine => L-Homocysteine. L-Cystathionine + H2O <=> L-Homocysteine + Ammonia + Pyruvate (R01286, EC 4.4.1.13). Catalysed by cysteine-S-conjugate beta-lyase: CNY62_03975; cysteine-S-conjugate beta-lyase: CNY62_00725, CNY62_07520.
9) L-Homocysteine => L-Methionine. 5-Methyltetrahydrofolate + L-Homocysteine <=> Tetrahydrofolate + L-Methionine (R00946, EC 2.1.1.13). Catalysed by methionine synthase / methylenetetrahydrofolate reductase (NADH): CNY62_03980. Alternatively: 5-Methyltetrahydropteroyltri-L-glutamate + L-Homocysteine <=> Tetrahydropteroyltri-L-glutamate + L-Methionine (R04405, EC 2.1.1.14). Catalysed by 5-methyltetrahydropteroyltriglutamate--homocysteine methyltransferase: metE (CNY62_03965).

[Cysteine biosynthesis, serine => cysteine (module M00021, complete in this genome)]
1) L-Serine <=> O-Acetyl-L-serine. L-Serine + Acetyl-CoA <=> O-Acetyl-L-serine + CoA (R00586, EC 2.3.1.30). Catalysed by serine O-acetyltransferase: cysE (CNY62_06360).
2) O-Acetyl-L-serine + Hydrogen sulfide => L-Cysteine. O-Acetyl-L-serine + Hydrogen sulfide <=> L-Cysteine + Acetate (R00897, EC 2.5.1.47). Catalysed by cysteine synthase: cysK (CNY62_06235).

[Cysteine biosynthesis, methionine => cysteine (module M00609, partly present)]
1) L-Methionine => S-Adenosyl-L-methionine. Orthophosphate + Diphosphate + S-Adenosyl-L-methionine <=> ATP + L-Methionine + H2O (R00177, EC 2.5.1.6). Catalysed by S-adenosylmethionine synthetase: CNY62_11460.
2) S-Adenosyl-L-methionine => S-Adenosyl-L-homocysteine. Reaction R10404. No gene is listed for this step.
3) S-Adenosyl-L-homocysteine => S-Ribosyl-L-homocysteine. S-Adenosyl-L-homocysteine + H2O <=> S-Ribosyl-L-homocysteine + Adenine (R00194, EC 3.2.2.9). Catalysed by adenosylhomocysteine nucleosidase: CNY62_10045.
4) S-Ribosyl-L-homocysteine => L-Homocysteine. S-Ribosyl-L-homocysteine <=> (S)-4,5-Dihydroxypentane-2,3-dione + L-Homocysteine (R01291, EC 4.4.1.21). Catalysed by S-ribosylhomocysteine lyase: CNY62_03735.
5) L-Homocysteine => L-Cystathionine. Reaction R10305. No gene is listed for this step.
6) L-Cystathionine <=> L-Cysteine. Reaction R01001. No gene is listed for this step.

[Further reactions]
  5'-Methylthioadenosine => 5-Methylthio-D-ribose. 5'-Methylthioadenosine + H2O <=> Adenine + 5-Methylthio-D-ribose (R01401, EC 3.2.2.9). Catalysed by adenosylhomocysteine nucleosidase: CNY62_10045.
  4-Methylthio-2-oxobutanoic acid <=> L-Methionine. L-Glutamine + 4-Methylthio-2-oxobutanoic acid <=> 2-Oxoglutaramate + L-Methionine (R12507, EC 2.6.1.117). Catalysed by L-glutamine---4-(methylsulfanyl)-2-oxobutanoate aminotransferase: CNY62_01705, CNY62_04025.
  S-Adenosyl-L-methionine => S-Adenosyl-L-homocysteine. S-Adenosyl-L-methionine + DNA cytosine <=> S-Adenosyl-L-homocysteine + 5-Methylcytosine in DNA (R04858, EC 2.1.1.37). Catalysed by DNA (cytosine-5)-methyltransferase 1: CNY62_00595.
  Methanethiol => L-Methionine. O-Acetyl-L-homoserine + Methanethiol <=> L-Methionine + Acetate (R00651, EC 2.5.1.49). Catalysed by O-acetylhomoserine (thiol)-lyase: CNY62_09595.
  L-Homoserine => O-Acetyl-L-homoserine. Acetyl-CoA + L-Homoserine <=> CoA + O-Acetyl-L-homoserine (R01776, EC 2.3.1.31). Catalysed by homoserine O-acetyltransferase/O-succinyltransferase: CNY62_08410.
  O-Acetyl-L-homoserine => L-Homocysteine. O-Acetyl-L-homoserine + Hydrogen sulfide <=> L-Homocysteine + Acetate (R01287, EC 2.5.1.49). Catalysed by O-acetylhomoserine (thiol)-lyase: CNY62_09595.
  O-Acetyl-L-homoserine => L-Homocysteine. O-Acetyl-L-homoserine + Thiosulfate + Thioredoxin + H+ <=> L-Homocysteine + Sulfite + Thioredoxin disulfide + Acetate (R02026). Catalysed by cystathionine gamma-synthase: CNY62_03970; O-acetylhomoserine (thiol)-lyase: CNY62_09595.
  O-Acetyl-L-homoserine => L-Cystathionine. O-Acetyl-L-homoserine + L-Cysteine <=> L-Cystathionine + Acetate (R03217, EC 2.5.1.48). Catalysed by cystathionine gamma-synthase: CNY62_03970.
  O-Succinyl-L-homoserine => 2-Oxobutanoate. O-Succinyl-L-homoserine + H2O <=> 2-Oxobutanoate + Succinate + Ammonia (R00999, EC 2.5.1.48). Catalysed by cystathionine gamma-synthase: CNY62_03970.
  2-Oxobutanoate <=> (S)-2-Aminobutanoate. (S)-2-Aminobutanoate + 2-Oxoglutarate <=> 2-Oxobutanoate + L-Glutamate (R10991, EC 2.6.1.42). Catalysed by branched-chain amino acid aminotransferase: CNY62_10825.
  (S)-2-Aminobutanoate => gamma-L-Glutamyl-L-2-aminobutyrate. ATP + L-Glutamate + (S)-2-Aminobutanoate <=> ADP + Orthophosphate + gamma-L-Glutamyl-L-2-aminobutyrate (R10993, EC 6.3.2.2). Catalysed by glutamate---cysteine ligase: CNY62_02680.
  O-Succinyl-L-homoserine => L-Homocysteine. O-Succinyl-L-homoserine + Hydrogen sulfide <=> L-Homocysteine + Succinate (R01288, EC 2.5.1.48). Catalysed by cystathionine gamma-synthase: CNY62_03970.
  L-Cysteine <=> Pyruvate. L-Cysteine + H2O <=> Hydrogen sulfide + Pyruvate + Ammonia (R00782, EC 4.4.1.13). Catalysed by cysteine-S-conjugate beta-lyase: CNY62_03975; cysteine-S-conjugate beta-lyase: CNY62_00725, CNY62_07520.
  3-Sulfino-L-alanine => 3-Sulfinylpyruvate. 3-Sulfino-L-alanine + 2-Oxoglutarate <=> 3-Sulfinylpyruvate + L-Glutamate (R02619, EC 2.6.1.1). Catalysed by aspartate aminotransferase: CNY62_10655.
  Mercaptopyruvate => 3-Mercaptolactate. 3-Mercaptolactate + NAD+ <=> Mercaptopyruvate + NADH + H+ (R03104, EC 1.1.1.27). Catalysed by L-lactate dehydrogenase: CNY62_00135, CNY62_05630, CNY62_06170.
  L-Cysteine <=> Mercaptopyruvate. L-Cysteine + 2-Oxoglutarate <=> Mercaptopyruvate + Glutamate (R00896, EC 2.6.1.1). Catalysed by aspartate aminotransferase: CNY62_10655.
  L-Cysteate <=> 3-Sulfopyruvate. L-Cysteate + 2-Oxoglutarate <=> 3-Sulfopyruvate + L-Glutamate (R02433, EC 2.6.1.1). Catalysed by aspartate aminotransferase: CNY62_10655.
  L-Cystine => Thiocysteine. L-Cystine + H2O <=> Pyruvate + Ammonia + Thiocysteine (R02408, EC 4.4.1.13). Catalysed by cysteine-S-conjugate beta-lyase: CNY62_03975; cysteine-S-conjugate beta-lyase: CNY62_00725, CNY62_07520.
  L-Serine => Dehydroalanine. L-Serine <=> Dehydroalanine + H2O (R00590, EC 4.3.1.17). Catalysed by L-serine dehydratase: sdaAB (CNY62_11545), sdaAA (CNY62_11550).
  O-Phospho-L-serine <=> 3-Phosphonooxypyruvate. O-Phospho-L-serine + 2-Oxoglutarate <=> 3-Phosphonooxypyruvate + L-Glutamate (R04173, EC 2.6.1.52). Catalysed by phosphoserine aminotransferase: CNY62_01065.
  3-Phosphonooxypyruvate <=> 3-Phospho-D-glycerate. 3-Phospho-D-glycerate + NAD+ <=> 3-Phosphonooxypyruvate + NADH + H+ (R01513, EC 1.1.1.95). Catalysed by D-3-phosphoglycerate dehydrogenase / 2-oxoglutarate reductase: CNY62_01060.
  O-Phospho-L-serine => L-Cysteine. O-Phospho-L-serine + Hydrogen sulfide <=> L-Cysteine + Orthophosphate (R07274, EC 2.5.1.47). Catalysed by cysteine synthase: cysK.
  L-Methionine S-oxide => L-Methionine. L-Methionine + Thioredoxin disulfide + H2O <=> L-Methionine S-oxide + Thioredoxin (R02025, EC 1.8.4.14). Catalysed by L-methionine (R)-S-oxide reductase: CNY62_09250.

[Modules complete in this genome]
  Cysteine biosynthesis, serine => cysteine (M00021)
  Methionine biosynthesis, aspartate => homoserine => methionine (M00017)
